Organism: Lupinus albus
Source: MapMan bin assignment (PLAZA 5.0)

Component mtRPS2 (1):
Lalb_Chr23g0264941

Component mtRPS12 (1):
Lalb_Chr17g0337391

Component mtRPS13 or psRPS13 (2):
Lalb_Chr08g0241661, Lalb_Chr17g0339621

Component mtRPS14 (3):
Lalb_Chr00c21g0405211, Lalb_Chr00c21g0405401, Lalb_Chr00c24g0407161

Component mtRPS15 (1):
Lalb_Chr25g0279171

Component mtRPS16 (2):
Lalb_Chr08g0232311, Lalb_Chr07g0180911

Component mtRPS17 (2):
Lalb_Chr06g0169291, Lalb_Chr02g0150391

Component mtRPS18 (1):
Lalb_Chr19g0128221

Component mtRPS19 (1):
Lalb_Chr10g0097221

Component mtRPS21 or psRPS21 (2):
Lalb_Chr02g0157721, Lalb_Chr24g0403341

Component mtRPS3 (3):
Lalb_Chr00c24g0407071, Lalb_Chr00c21g0405751, Lalb_Chr11g0070101

Component mtRPS4 (2):
Lalb_Chr00c24g0406771, Lalb_Chr22g0353801

Component mtRPS5 (1):
Lalb_Chr01g0022101

Component mtRPS6 (1):
Lalb_Chr01g0020901

Component mtRPS9 (2):
Lalb_Chr01g0001091 Lalb_Chr19g0139751

Component mtRPS10 (1):
Lalb_Chr00c21g0405831

Component mtRPS11 (1):
Lalb_Chr03g0033021

MapMan bin: Protein biosynthesis > organelle machinery > mitochondrial ribosome > small ribosomal subunit proteome
Identifier: 17.7.1.2
Parent bin: Protein biosynthesis > organelle machinery > mitochondrial ribosome
Child terms with annotated genes: Protein biosynthesis > organelle machinery > mitochondrial ribosome > small ribosomal subunit proteome > component mtRPS2 (1); Protein biosynthesis > organelle machinery > mitochondrial ribosome > small ribosomal subunit proteome > component mtRPS12 (1); Protein biosynthesis > organelle machinery > mitochondrial ribosome > small ribosomal subunit proteome > component mtRPS13 or psRPS13 (2); Protein biosynthesis > organelle machinery > mitochondrial ribosome > small ribosomal subunit proteome > component mtRPS14 (3); Protein biosynthesis > organelle machinery > mitochondrial ribosome > small ribosomal subunit proteome > component mtRPS15 (1); Protein biosynthesis > organelle machinery > mitochondrial ribosome > small ribosomal subunit proteome > component mtRPS16 (2); Protein biosynthesis > organelle machinery > mitochondrial ribosome > small ribosomal subunit proteome > component mtRPS17 (2); Protein biosynthesis > organelle machinery > mitochondrial ribosome > small ribosomal subunit proteome > component mtRPS18 (1); Protein biosynthesis > organelle machinery > mitochondrial ribosome > small ribosomal subunit proteome > component mtRPS19 (1); Protein biosynthesis > organelle machinery > mitochondrial ribosome > small ribosomal subunit proteome > component mtRPS21 or psRPS21 (2); Protein biosynthesis > organelle machinery > mitochondrial ribosome > small ribosomal subunit proteome > component mtRPS3 (3); Protein biosynthesis > organelle machinery > mitochondrial ribosome > small ribosomal subunit proteome > component mtRPS4 (2); Protein biosynthesis > organelle machinery > mitochondrial ribosome > small ribosomal subunit proteome > component mtRPS5 (1); Protein biosynthesis > organelle machinery > mitochondrial ribosome > small ribosomal subunit proteome > component mtRPS6 (1); Protein biosynthesis > organelle machinery > mitochondrial ribosome > small ribosomal subunit proteome > component mtRPS9 (2); Protein biosynthesis > organelle machinery > mitochondrial ribosome > small ribosomal subunit proteome > component mtRPS10 (1); Protein biosynthesis > organelle machinery > mitochondrial ribosome > small ribosomal subunit proteome > component mtRPS11 (1)
